Cell cycle organisation > mitosis and meiosis > sister chromatid separation > spindle assembly checkpoint machinery > checkpoint protein (MAD2)
Musa acuminata, MapMan bin assignment (PLAZA 5.0)

Identifier: 13.3.4.5.4
Parent bin: Cell cycle organisation > mitosis and meiosis > sister chromatid separation > spindle assembly checkpoint machinery

Genes assigned to this bin (1):
- Ma09_g20810
